MapMan bin: Protein homeostasis > protein quality control > ER Quality Control (ERQC) machinery > calnexin/calreticulin chaperone system > alpha-1,2 mannosidase (MNS)
Species: Ananas comosus
Database: MapMan bin assignment (PLAZA 5.0)
Identifier: 19.1.1.1.3
Parent bin: Protein homeostasis > protein quality control > ER Quality Control (ERQC) machinery > calnexin/calreticulin chaperone system

Genes assigned to this bin (1):
- LOC109727322 (mannosyl-oligosaccharide 1,2-alpha-mannosidase MNS3)
